Organism: Prasinoderma coloniale
Source: MapMan bin assignment (PLAZA 5.0)

Genes assigned to this bin (1):
- PRCOL_00000954

MapMan bin: Redox homeostasis > tocopherol biosynthesis > phytyl-phosphate kinase (VTE6)
Identifier: 10.6.8
Parent bin: Redox homeostasis > tocopherol biosynthesis
